# Arginine biosynthesis - Serratia nevei
KEGG pathway snev00220
Organism: Serratia nevei (Prokaryotes > Bacteria > Enterobacteria > Serratia)
Genes are placed on KEGG's reference pathway by orthology. The organism may not use every step.
Class: Metabolism > Amino acid metabolism

Ornithine biosynthesis, glutamate => ornithine (module M00028, complete in this genome):
1) L-Glutamate => N-Acetyl-L-glutamate. Acetyl-CoA + L-Glutamate <=> CoA + N-Acetyl-L-glutamate (R00259, EC 2.3.1.1). Catalysed by amino-acid N-acetyltransferase: argA (OI978_12315).
2) N-Acetyl-L-glutamate => N-Acetyl-L-glutamate 5-phosphate. ATP + N-Acetyl-L-glutamate <=> ADP + N-Acetyl-L-glutamate 5-phosphate (R02649, EC 2.7.2.8). Catalysed by acetylglutamate kinase: argB (OI978_07195).
3) N-Acetyl-L-glutamate 5-phosphate => N-Acetyl-L-glutamate 5-semialdehyde. N-Acetyl-L-glutamate 5-semialdehyde + Orthophosphate + NADP+ <=> N-Acetyl-L-glutamate 5-phosphate + NADPH + H+ (R03443, EC 1.2.1.38). Catalysed by N-acetyl-gamma-glutamyl-phosphate reductase: argC (OI978_07190).
4) N-Acetyl-L-glutamate 5-semialdehyde => N-Acetylornithine. N-Acetylornithine + 2-Oxoglutarate <=> N-Acetyl-L-glutamate 5-semialdehyde + L-Glutamate (R02283, EC 2.6.1.11). Catalysed by acetylornithine/N-succinyldiaminopimelate aminotransferase: OI978_08135.
5) N-Acetylornithine => L-Ornithine. N-Acetylornithine + H2O <=> Acetate + L-Ornithine (R00669, EC 3.5.1.16). Catalysed by acetylornithine deacetylase: argE (OI978_07185).

Arginine biosynthesis, ornithine => arginine (module M00844, complete in this genome):
1) Carbamoyl phosphate + L-Ornithine => L-Citrulline. Carbamoyl phosphate + L-Ornithine <=> Orthophosphate + L-Citrulline (R01398, EC 2.1.3.3). Catalysed by ornithine carbamoyltransferase: argF (OI978_04170).
2) L-Citrulline + L-Aspartate => N-(L-Arginino)succinate. ATP + L-Citrulline + L-Aspartate <=> AMP + Diphosphate + N-(L-Arginino)succinate (R01954, EC 6.3.4.5). Catalysed by argininosuccinate synthase: OI978_07200.
3) N-(L-Arginino)succinate => L-Arginine + Fumarate. N-(L-Arginino)succinate <=> Fumarate + L-Arginine (R01086, EC 4.3.2.1). Catalysed by argininosuccinate lyase: argH (OI978_07205).

Ornithine-ammonia cycle (module M00978, partly present):
1) Ammonia => L-Glutamine. ATP + L-Glutamate + Ammonia <=> ADP + Orthophosphate + L-Glutamine (R00253, EC 6.3.1.2). Catalysed by glutamine synthetase: glnA (OI978_06750).
2) L-Glutamine => Carbamoyl phosphate. 2 ATP + L-Glutamine + HCO3- + H2O <=> 2 ADP + Orthophosphate + L-Glutamate + Carbamoyl phosphate (R00575, EC 6.3.5.5). Catalysed by carbamoyl-phosphate synthase large subunit: carB (OI978_03185); carbamoyl-phosphate synthase small subunit: carA (OI978_03190).
3) Carbamoyl phosphate => L-Citrulline. Reaction R01398 (argF), as in step 1 of module M00844.
4) L-Citrulline => N-(L-Arginino)succinate. Reaction R01954 (OI978_07200), as in step 2 of module M00844.
5) N-(L-Arginino)succinate => L-Arginine. Reaction R01086 (argH), as in step 3 of module M00844.
6) L-Arginine => CO2 + Ammonia. Reaction R13308. No gene is listed for this step.

Further reactions:
N-Acetyl-L-citrulline => L-Citrulline. N-Acetyl-L-citrulline + H2O <=> Acetate + L-Citrulline (R09107, EC 3.5.1.16). Catalysed by acetylornithine deacetylase: argE.
L-Glutamate <=> Ammonia. L-Glutamate + NAD+ + H2O <=> 2-Oxoglutarate + Ammonia + NADH + H+ (R00243, EC 1.4.1.3). Catalysed by glutamate dehydrogenase (NAD(P)+): OI978_20385.
Ammonia <=> Carbamoyl phosphate. ATP + Ammonia + HCO3- <=> ADP + Carbamoyl phosphate + H2O (R00150, EC 2.7.2.2). Catalysed by carbamate kinase: OI978_01065.
L-Glutamate <=> Ammonia. L-Glutamate + NADP+ + H2O <=> 2-Oxoglutarate + Ammonia + NADPH + H+ (R00248, EC 1.4.1.3, 1.4.1.4). Catalysed by glutamate dehydrogenase (NAD(P)+): OI978_20385; glutamate dehydrogenase (NADP+): gdhA (OI978_07520).
L-Glutamine => Ammonia. L-Glutamine + H2O <=> L-Glutamate + Ammonia (R00256, EC 3.5.1.2, 6.3.5.5). Catalysed by glutaminase: glsB (OI978_10660); carbamoyl-phosphate synthase large subunit: carB; carbamoyl-phosphate synthase small subunit: carA.
Urea <=> Urea-1-carboxylate. ATP + Urea + HCO3- <=> ADP + Orthophosphate + Urea-1-carboxylate (R00774, EC 6.3.4.6). Catalysed by urea/guanidine carboxylase: uca (OI978_26790).
Urea-1-carboxylate => CO2. Urea-1-carboxylate + H2O <=> 2 CO2 + 2 Ammonia (R00005, EC 3.5.1.54). Catalysed by allophanate hydrolase: atzF (OI978_26795).
2-Oxoglutarate => L-Glutamate. L-Alanine + 2-Oxoglutarate <=> Pyruvate + L-Glutamate (R00258, EC 2.6.1.2). Catalysed by alanine-synthesizing transaminase: OI978_15360.
2-Oxoglutarate => L-Glutamate. L-Aspartate + 2-Oxoglutarate <=> Oxaloacetate + L-Glutamate (R00355, EC 2.6.1.1). Catalysed by aspartate aminotransferase: OI978_24840.

Modules complete in this genome:
Ornithine biosynthesis, glutamate => ornithine (M00028)
Arginine biosynthesis, ornithine => arginine (M00844)
